Organism: Cetobacterium ceti. Proteins placed by automatic annotation (unreviewed entries).

Other members. Genes: SAMN02745174_01409 (A0A1T4N170)

Pathway: purine nucleoside salvage (purine metabolism) in Cetobacterium ceti.
